Organism: Oryza sativa Japonica Group
Source: MapMan bin assignment (MapMan store resource 541)

Genes assigned to this bin (2):
- LOC4328601 (leucine-rich repeat receptor protein kinase MSL1-like)
- LOC4324355 (leucine-rich repeat receptor protein kinase MSP1-like)

MapMan bin: Phytohormone action > signalling peptides > NCRP (non-cysteine-rich-peptide) category > TDL-peptide activity > TDL-peptide receptor (EMS1/MSP1)
Identifier: 11.10.1.7.2
Parent bin: Phytohormone action > signalling peptides > NCRP (non-cysteine-rich-peptide) category > TDL-peptide activity
